A KEGG organism pathway
Organism: Microbulbifer pacificus (Prokaryotes > Bacteria > other Gammaproteobacteria > Microbulbifer)
Derived from the reference map by orthology, which does not show that the pathway is active here.

[Genes]
- R5R33_06220: undecaprenyl-phosphate glucose phosphotransferase [K03606; EC 2.7.8.31]
- R5R33_14005: undecaprenyl-phosphate glucose phosphotransferase [K03606; EC 2.7.8.31]
- R5R33_06255: WecB/TagA/CpsF family glycosyltransferase [K25886]
- cysE (R5R33_05090): serine O-acetyltransferase [K00640; EC 2.3.1.30]
- cysE (R5R33_10995): serine O-acetyltransferase [K00640; EC 2.3.1.30]

The pathway described above: Exopolysaccharide biosynthesis - Microbulbifer pacificus
KEGG pathway mpaf00543
Class: Metabolism > Glycan biosynthesis and metabolism
